L-serine biosynthesis in Microbacterium ginsengiterrae

Class: Amino-acid biosynthesis. Proteins placed by automatic annotation (unreviewed entries).

Sub-pathway: L-serine from 3-phospho-D-glycerate
Step 1 of 3: phosphoglycerate dehydrogenase (EC 1.1.1.95); 2-oxoglutarate reductase (EC 1.1.1.399). Genes: HD600_002474 (A0A7W9CE58)
  (2R)-3-phosphoglycerate + NAD(+) = 3-phosphooxypyruvate + NADH + H(+) [RHEA:12641]
  (R)-2-hydroxyglutarate + NAD(+) = 2-oxoglutarate + NADH + H(+) [RHEA:49612]
Step 2 of 3: phosphoserine transaminase (EC 2.6.1.52). Genes: HD600_000482 (A0A7W9FAC7)
  O-phospho-L-serine + 2-oxoglutarate = 3-phosphooxypyruvate + L-glutamate [RHEA:14329]
  4-(phosphooxy)-L-threonine + 2-oxoglutarate = (R)-3-hydroxy-2-oxo-4-phosphooxybutanoate + L-glutamate [RHEA:16573]
Step 3 of 3: phosphoserine phosphatase (EC 3.1.3.3). Genes: HD600_002550 (A0A7W9CEB8)
  O-phospho-L-serine + H2O = L-serine + phosphate [RHEA:21208]
  O-phospho-D-serine + H2O = D-serine + phosphate [RHEA:24873]
